A KEGG organism pathway
Organism: Sphingomonas lacunae (Prokaryotes > Bacteria > Alphaproteobacteria > Sphingomonas)
Projected from a reference pathway through KEGG orthologs, so not all of it need apply to this organism.

[Reaction sequence 1 (genes listed for only part of it)]
1. GTP => 2,5-Diamino-6-(5-phospho-D-ribosylamino)pyrimidin-4(3H)-one. GTP + 4 H2O <=> Formate + 2,5-Diamino-6-(5-phospho-D-ribosylamino)pyrimidin-4(3H)-one + 2 Orthophosphate (R00425, EC 3.5.4.25). Catalysed by GTP cyclohydrolase II: ribA (GV829_00610); 3,4-dihydroxy 2-butanone 4-phosphate synthase / GTP cyclohydrolase II: ribB (GV829_04100).
2. 2,5-Diamino-6-(5-phospho-D-ribosylamino)pyrimidin-4(3H)-one => 5-Amino-6-(5'-phosphoribosylamino)uracil. 2,5-Diamino-6-(5-phospho-D-ribosylamino)pyrimidin-4(3H)-one + H2O <=> 5-Amino-6-(5'-phosphoribosylamino)uracil + Ammonia (R03459, EC 3.5.4.26). Catalysed by diaminohydroxyphosphoribosylaminopyrimidine deaminase / 5-amino-6-(5-phosphoribosylamino)uracil reductase: ribD (GV829_04110).
3. 5-Amino-6-(5'-phosphoribosylamino)uracil => 5-Amino-6-(5'-phospho-D-ribitylamino)uracil. 5-Amino-6-(5'-phospho-D-ribitylamino)uracil + NADP+ <=> 5-Amino-6-(5'-phosphoribosylamino)uracil + NADPH + H+ (R03458, EC 1.1.1.193). Catalysed by diaminohydroxyphosphoribosylaminopyrimidine deaminase / 5-amino-6-(5-phosphoribosylamino)uracil reductase: ribD.
4. 5-Amino-6-(5'-phospho-D-ribitylamino)uracil => 5-Amino-6-(1-D-ribitylamino)uracil. Reaction R07280. No gene is listed for this step.
5. New starting compound: D-Ribulose 5-phosphate => L-3,4-Dihydroxybutan-2-one 4-phosphate. D-Ribulose 5-phosphate <=> L-3,4-Dihydroxybutan-2-one 4-phosphate + Formate (R07281, EC 4.1.99.12). Catalysed by 3,4-dihydroxy 2-butanone 4-phosphate synthase / GTP cyclohydrolase II: ribB.
6. 5-Amino-6-(1-D-ribitylamino)uracil + L-3,4-Dihydroxybutan-2-one 4-phosphate => 6,7-Dimethyl-8-(D-ribityl)lumazine. 5-Amino-6-(1-D-ribitylamino)uracil + L-3,4-Dihydroxybutan-2-one 4-phosphate <=> 6,7-Dimethyl-8-(D-ribityl)lumazine + 2 H2O + Orthophosphate (R04457, EC 2.5.1.78). Catalysed by 6,7-dimethyl-8-ribityllumazine synthase: GV829_04095.
7. 6,7-Dimethyl-8-(D-ribityl)lumazine => Riboflavin. 2 6,7-Dimethyl-8-(D-ribityl)lumazine <=> Riboflavin + 5-Amino-6-(1-D-ribitylamino)uracil (R00066, EC 2.5.1.9). Catalysed by riboflavin synthase: GV829_04105.
8. Riboflavin => FMN. ATP + Riboflavin <=> ADP + FMN (R00549, EC 2.7.1.26). Catalysed by riboflavin kinase / FMN adenylyltransferase: GV829_00510.
9. FMN => FAD. ATP + FMN <=> Diphosphate + FAD (R00161, EC 2.7.7.2). Catalysed by riboflavin kinase / FMN adenylyltransferase: GV829_00510.

[Further reactions]
Dimethylallyl diphosphate => Dimethylallyl phosphate. Dimethylallyl diphosphate + H2O <=> Dimethylallyl phosphate + Orthophosphate (R12896, EC 3.6.1.-). Catalysed by ADP-ribose diphosphatase: GV829_09935.

This pathway is Riboflavin metabolism - Sphingomonas lacunae.
KEGG pathway slan00740
Class: Metabolism > Metabolism of cofactors and vitamins
